Organism: Catalinimonas niigatensis NBRC 109829, genome GCF_030506285.1 (Bacteroidota); 2 of 11 orthologous groups of one pathway present.

- ThiE, Thiamine monophosphate synthase (COG0352; EC 2.5.1.3): PZB72_RS11575 (WP_302256255.1, 213 aa)
- ThiL, Thiamine monophosphate kinase (COG0611; EC 2.7.4.16): PZB72_RS09700 (WP_302255754.1, 351 aa)
Not found in this genome: ThiC (COG0422), ThiD (COG0351), ThiS (COG2104), ThiI (COG0301), ThiG (COG2022), ThiH (COG1060), ThiM (COG2145), ThiN (COG1564), ThiR (COG1992)

Pathway or system: Thiamine biosynthesis.
